16bestgem Desmarestia herbacea MALE: glutathione-peroxide redox reactions
Organism: Desmarestia herbacea
3 reactions and 25 genes.

reaction | equation | compartment | EC | gene rule | PMID
1.11.1.12-RXN: PHGPX | 2 glutathione + a hydroperoxy-fatty-acyl-[lipid] → glutathione disulfide + a hydroxy-fatty-acyl-[lipid] + H2O | cytosol | - | D_herbacea_M_contig141_2499_1 | -
GLUTATHIONE-REDUCT-NADPH-RXN: glutathione:NADP+ oxidoreductase | glutathione disulfide + NADPH + H+ → 2 glutathione + NADP+ | cytosol | - | (D_herbacea_M_contig196_4702_1) or (D_herbacea_M_contig116_1312_1) or (D_herbacea_M_contig116_1312_1 and D_herbacea_M_contig196_4702_1) | -
GLUTATHIONE-PEROXIDASE-RXN: Glutathione:hydrogen-peroxide oxidoreductase | 2 glutathione + hydrogen peroxide → glutathione disulfide + 2 H2O | cytosol | - | (D_herbacea_M_contig29_7851_1) or (D_herbacea_M_contig4_10185_1) or (D_herbacea_M_contig62_13507_1) or (D_herbacea_M_contig472_11453_1) or (D_herbacea_M_contig141_2499_1) or (D_herbacea_M_contig301_8210_1) or (D_herbacea_M_contig2_4912_1) or (D_herbacea_M_contig9_15605_1) or (D_herbacea_M_contig301_8207_1) or (D_herbacea_M_contig301_8206_1) or (D_herbacea_M_contig301_8210_1 and D_herbacea_M_contig301_8207_1) or (D_herbacea_M_contig85_15401_1) or (D_herbacea_M_contig63_13604_1) or (D_herbacea_M_contig552_12693_1 and D_herbacea_M_contig552_12694_1 and D_herbacea_M_contig552_12695_1) or (D_herbacea_M_contig39_9901_1) or (D_herbacea_M_contig396_10015_1 and D_herbacea_M_contig396_10016_1 and D_herbacea_M_contig396_10017_1) or (D_herbacea_M_contig349_9160_1) or (D_herbacea_M_contig201_5248_1) or (D_herbacea_M_contig441_10959_1 and D_herbacea_M_contig441_10958_1) | -